PpGpp biosynthesis in Marihabitans asiaticum

Class: Purine metabolism. Proteins placed by automatic annotation (unreviewed entries).

Sub-pathway: ppGpp from GTP
Step 1 of 2: GTP diphosphokinase (EC 2.7.6.5). Genes: FB557_2677 (A0A560W6P0)
  GTP + ATP = guanosine 3'-diphosphate 5'-triphosphate + AMP [RHEA:22088]
